A KEGG organism pathway
Organism: Nitrosococcus oceani (Prokaryotes > Bacteria > other Gammaproteobacteria > Nitrosococcus)
Projected from a reference pathway through KEGG orthologs, so not all of it need apply to this organism.

Reaction sequence 1
1) D-Glucose 1-phosphate => ADP-glucose. ATP + D-Glucose 1-phosphate <=> Diphosphate + ADP-glucose (R00948, EC 2.7.7.27). Catalysed by glucose-1-phosphate adenylyltransferase: Noc_0905.
2) ADP-glucose => Amylose. ADP-glucose + Amylose <=> ADP + Amylose (R02421, EC 2.4.1.21). Catalysed by starch synthase: Noc_0100, Noc_0771.
3) Amylose <=> Starch (R02110, EC 2.4.1.18). Catalysed by 1,4-alpha-glucan branching enzyme: Noc_0904; 1,4-alpha-glucan branching enzyme: Noc_0099.
4) Starch => Maltodextrin. Starch + n H2O <=> (n+1) Maltodextrin (R11261, EC 3.2.1.68). Catalysed by isoamylase: Noc_1740.
5) Maltodextrin <=> 1-alpha-D-[(1->4)-alpha-D-Glucosyl](n-1)-alpha-D-glucopyranoside (R01824, EC 5.4.99.15). Catalysed by (1->4)-alpha-D-glucan 1-alpha-D-glucosylmutase: Noc_1680.
6) 1-alpha-D-[(1->4)-alpha-D-Glucosyl](n-1)-alpha-D-glucopyranoside => alpha,alpha-Trehalose. 1-alpha-D-[(1->4)-alpha-D-Glucosyl](n-1)-alpha-D-glucopyranoside + H2O <=> alpha,alpha-Trehalose + Maltodextrin (R11256, EC 3.2.1.141). Catalysed by maltooligosyltrehalose trehalohydrolase: Noc_1681.

Reaction sequence 2
1) Starch => D-Glucose 1-phosphate. Starch + Orthophosphate <=> Amylose + D-Glucose 1-phosphate (R02111, EC 2.4.1.1). Catalysed by glycogen phosphorylase: Noc_2115; 4-alpha-glucanotransferase: Noc_0906; 4-alpha-glucanotransferase: Noc_2734.
2) D-Glucose 1-phosphate <=> D-Glucose 6-phosphate (R08639, EC 5.4.2.2). Catalysed by phosphoglucomutase: Noc_1719; phosphomannomutase / phosphoglucomutase: Noc_2994.

Further reactions
* D-Glucose 1-phosphate => UDP-glucose. UTP + D-Glucose 1-phosphate <=> Diphosphate + UDP-glucose (R00289, EC 2.7.7.9). Catalysed by UTP--glucose-1-phosphate uridylyltransferase: Noc_2280.
* D-Glucose => D-Glucose 6-phosphate. ATP + D-Glucose <=> ADP + D-Glucose 6-phosphate (R00299, EC 2.7.1.2). Catalysed by glucokinase: Noc_1347.
* alpha,alpha-Trehalose => D-Glucose. alpha,alpha-Trehalose + H2O <=> 2 D-Glucose (R00010, EC 3.2.1.28). Catalysed by alpha,alpha-trehalase: Noc_1775.
* D-Glucose 6-phosphate <=> D-Fructose 6-phosphate (R00771, EC 5.3.1.9). Catalysed by glucose-6-phosphate isomerase: Noc_0903.
* alpha-Maltose 1-phosphate => Amylose. alpha-Maltose 1-phosphate + Amylose(n) <=> Orthophosphate + Amylose(n+2) (R09994, EC 2.4.99.16). Catalysed by starch synthase (maltosyl-transferring): Noc_0829, Noc_0930.
* Starch <=> Dextrin + Maltose (R02112, EC 3.2.1.1). Catalysed by maltose alpha-D-glucosyltransferase / alpha-amylase: Noc_0830.
* Maltose <=> alpha,alpha-Trehalose (R01557, EC 5.4.99.16). Catalysed by maltose alpha-D-glucosyltransferase / alpha-amylase: Noc_0830.
* Maltose => D-Glucose + Amylose. Amylose + n D-Glucose <=> n Maltose (R05196, EC 2.4.1.25). Catalysed by 4-alpha-glucanotransferase: Noc_0906; 4-alpha-glucanotransferase: Noc_2734.
* Maltodextrin => Maltose. Maltodextrin + H2O <=> Maltose (R11262, EC 3.2.1.1). Catalysed by maltose alpha-D-glucosyltransferase / alpha-amylase: Noc_0830.
* UDP-glucose => Sucrose 6'-phosphate. UDP-glucose + D-Fructose 6-phosphate <=> UDP + Sucrose 6'-phosphate (R00766, EC 2.4.1.14). Catalysed by sucrose-phosphate synthase: Noc_3069.
* D-Fructose => D-Fructose 6-phosphate. ATP + D-Fructose <=> ADP + D-Fructose 6-phosphate (R00760, EC 2.7.1.4). Catalysed by fructokinase: Noc_3070.
* D-Fructose + UDP-glucose => Sucrose. UDP-glucose + D-Fructose <=> UDP + Sucrose (R00806, EC 2.4.1.13). Catalysed by sucrose synthase: Noc_3068.
* Sucrose => D-Fructose + Amylose. Sucrose + Amylose <=> D-Fructose + Amylose (R01823, EC 2.4.1.4). Catalysed by amylosucrase: Noc_0218.

The pathway described above: Starch and sucrose metabolism - Nitrosococcus oceani
KEGG pathway noc00500
Class: Metabolism > Carbohydrate metabolism

Modules complete in this genome
* Trehalose biosynthesis, D-glucose-1P => trehalose (M00565)
* Glycogen biosynthesis, glucose-1P => glycogen/starch (M00854)
